Organism: Panicum hallii
Source: MapMan bin assignment (PLAZA 5.0)

Genes assigned to this bin (1):
- Pahal.5G411400

MapMan bin: Protein modification > glycosylation > N-linked glycosylation > complex N-glycan maturation > class-II glucosidase II heterodimer > subunit beta
Identifier: 18.1.1.6.2.2
Parent bin: Protein modification > glycosylation > N-linked glycosylation > complex N-glycan maturation > class-II glucosidase II heterodimer
